# RUFY3
Organism: Homo sapiens
Evidence: text mining, prediction, high-throughput screens or automatic expansion of pathway diagrams; not curated as such by hand
Identifier: Q7L099
Protein name: Protein RUFY3

Text-mined or predicted regulation:
- Transcription factors without a cited paper, each regulates transcription of RUFY3: BCL6, CEBPG, CREM, ERG, FOXO1, GABPA, JUNB, MAFG, MYB, SOX6, SOX9, ZNF318, ZNF639 [ReMap, DoRothEA confidence D]; CEBPA, EGR1 [PAZAR, ReMap, DoRothEA confidence B]; CTCF, E2F4, ETS1, FOS, HNF4A, MITF, SPI1, STAT1, TAL1, TFAP2C [PAZAR, DoRothEA confidence D]; FOXA1 [HOCOMOCO, PAZAR, DoRothEA confidence C]; NANOG, POU5F1 [ENCODE-distal]